MapMan bin: Cell cycle organisation > mitosis and meiosis > meiotic recombination > meiotic crossover > class I interference-sensitive crossover pathway
Species: Brassica rapa
Database: MapMan bin assignment (PLAZA 5.0)
Identifier: 13.3.5.5.1
Parent bin: Cell cycle organisation > mitosis and meiosis > meiotic recombination > meiotic crossover
Child terms with annotated genes: Cell cycle organisation > mitosis and meiosis > meiotic recombination > meiotic crossover > class I interference-sensitive crossover pathway > DNA helicase (RCK/MER3) (1); Cell cycle organisation > mitosis and meiosis > meiotic recombination > meiotic crossover > class I interference-sensitive crossover pathway > MSH4-MSH5 Holliday junction stabilizing heterodimer (2); Cell cycle organisation > mitosis and meiosis > meiotic recombination > meiotic crossover > class I interference-sensitive crossover pathway > transverse filament protein of synaptonemal complex (ZYP1/ZIP1) (2); Cell cycle organisation > mitosis and meiosis > meiotic recombination > meiotic crossover > class I interference-sensitive crossover pathway > SHOC1-PTD heterodimer (2); Cell cycle organisation > mitosis and meiosis > meiotic recombination > meiotic crossover > class I interference-sensitive crossover pathway > double Holliday junction resolving protein (MLH3) (1); Cell cycle organisation > mitosis and meiosis > meiotic recombination > meiotic crossover > class I interference-sensitive crossover pathway > pachytene checkpoint protein (PCH2/CRC1) (1); Cell cycle organisation > mitosis and meiosis > meiotic recombination > meiotic crossover > class I interference-sensitive crossover pathway > accessory protein (HEI10/ZIP3) (4); Cell cycle organisation > mitosis and meiosis > meiotic recombination > meiotic crossover > class I interference-sensitive crossover pathway > accessory protein (BVF1) (1)

Cell cycle organisation > mitosis and meiosis > meiotic recombination > meiotic crossover > class I interference-sensitive crossover pathway > DNA helicase (RCK/MER3) (1):
BraA02t08564Z

Cell cycle organisation > mitosis and meiosis > meiotic recombination > meiotic crossover > class I interference-sensitive crossover pathway > MSH4-MSH5 Holliday junction stabilizing heterodimer (2):
- BraA05t21720Z
- BraA08t33293Z

Cell cycle organisation > mitosis and meiosis > meiotic recombination > meiotic crossover > class I interference-sensitive crossover pathway > transverse filament protein of synaptonemal complex (ZYP1/ZIP1) (2):
- BraA07t30407Z
- BraA07t31861Z

Cell cycle organisation > mitosis and meiosis > meiotic recombination > meiotic crossover > class I interference-sensitive crossover pathway > SHOC1-PTD heterodimer (2):
- BraA03t10864Z
- BraA06t24084Z

Cell cycle organisation > mitosis and meiosis > meiotic recombination > meiotic crossover > class I interference-sensitive crossover pathway > double Holliday junction resolving protein (MLH3) (1):
- BraA03t15435Z

Cell cycle organisation > mitosis and meiosis > meiotic recombination > meiotic crossover > class I interference-sensitive crossover pathway > pachytene checkpoint protein (PCH2/CRC1) (1):
BraA01t01539Z

Cell cycle organisation > mitosis and meiosis > meiotic recombination > meiotic crossover > class I interference-sensitive crossover pathway > accessory protein (HEI10/ZIP3) (4):
BraA05t20718Z, BraA06t23327Z, BraA08t32205Z, BraA08t32208Z

Cell cycle organisation > mitosis and meiosis > meiotic recombination > meiotic crossover > class I interference-sensitive crossover pathway > accessory protein (BVF1) (1):
- BraA08t35641Z
